(R)-pantothenate biosynthesis in Moraxella pluranimalium

Class: Cofactor biosynthesis. Proteins placed by automatic annotation (unreviewed entries).

Sub-pathway: (R)-pantoate from 3-methyl-2-oxobutanoate
Step 1 of 2: 3-methyl-2-oxobutanoate hydroxymethyltransferase (EC 2.1.2.11). Genes: panB (B0680_08780, A0A1T0CKW6)
  (6R)-5,10-methylene-5,6,7,8-tetrahydrofolate + 3-methyl-2-oxobutanoate + H2O = 2-dehydropantoate + (6S)-5,6,7,8-tetrahydrofolate [RHEA:11824]

Sub-pathway: beta-alanine from L-aspartate
Step 1 of 1: aspartate 1-decarboxylase (EC 4.1.1.11). Genes: panD (B0680_03115, A0A1T0CS15)
  L-aspartate + H(+) = beta-alanine + CO2 [RHEA:19497]

Sub-pathway: (R)-pantothenate from (R)-pantoate and beta-alanine
Step 1 of 1: pantoate--beta-alanine ligase (AMP-forming) (EC 6.3.2.1). Genes: panC (B0680_08775, A0A1T0CL54)
  (R)-pantoate + beta-alanine + ATP = (R)-pantothenate + AMP + diphosphate + H(+) [RHEA:10912]
